Dimethylallyl diphosphate biosynthesis in Lonchura striata

Class: Isoprenoid biosynthesis. Proteins placed by automatic annotation (unreviewed entries).

Sub-pathway: dimethylallyl diphosphate from isopentenyl diphosphate
Step 1 of 1: isopentenyl-diphosphate Delta-isomerase (EC 5.3.3.2). Genes: IDI1 (RLOC_00008993, A0A218UQV9)
  isopentenyl diphosphate = dimethylallyl diphosphate [RHEA:23284]
